Organism: Pisum sativum
Source: MapMan bin assignment (PLAZA 5.0)

Genes assigned to this bin (1):
- Psat1g185960

MapMan bin: Nutrient uptake > nitrogen assimilation > ammonium assimilation > glutamine synthetase activities > plastidial glutamine synthetase (GLN2)
Identifier: 25.1.4.1.2
Parent bin: Nutrient uptake > nitrogen assimilation > ammonium assimilation > glutamine synthetase activities
